Glycosylphosphatidylinositol-anchor biosynthesis in Chlamydomonas incerta

Class: Glycolipid biosynthesis. Proteins placed by automatic annotation (unreviewed entries).

Other members. Genes: HXX76_015412 (A0A835S9M2), HXX76_011259 (A0A835SPQ7), HXX76_003861 (A0A835T995), HXX76_004231 (A0A835TAJ3), HXX76_006586 (A0A835TCD3), HXX76_012772 (A0A835VV42), HXX76_004301 (A0A835W7G5), HXX76_001117 (A0A835WBL3)
